CSTB: predicted functional interactions
Reactome functional interaction network. Organism: Homo sapiens.

- CSTB has a predicted functional interaction (classifier score) with CST3 (0.93), CST4 (0.89).